Coenzyme metabolism > prenylquinone biosynthesis > plastoquinone biosynthesis > homogentisate solanesyltransferase (HST)
Allium sativum, MapMan bin assignment (PLAZA 5.0)

Identifier: 7.8.4.1
Parent bin: Coenzyme metabolism > prenylquinone biosynthesis > plastoquinone biosynthesis

Genes assigned to this bin (1):
- Asa2G00377
